1,4-dihydroxy-2-naphthoate biosynthesis in Ureibacillus acetophenoni

Class: Quinol/quinone metabolism. Proteins placed by automatic annotation (unreviewed entries).

Sub-pathway: 1,4-dihydroxy-2-naphthoate from chorismate
Step 2 of 7: 2-succinyl-5-enolpyruvyl-6-hydroxy-3-cyclohexene-1-carboxylic-acid synthase (EC 2.2.1.9). Genes: menD (SAMN05877842_102590, A0A285U3Z1)
  isochorismate + 2-oxoglutarate + H(+) = 5-enolpyruvoyl-6-hydroxy-2-succinyl-cyclohex-3-ene-1-carboxylate + CO2 [RHEA:25593]
Step 3 of 7: 2-succinyl-6-hydroxy-2,4-cyclohexadiene-1-carboxylate synthase (EC 4.2.99.20). Genes: menH (SAMN05877842_102589, A0A285U4A6)
  5-enolpyruvoyl-6-hydroxy-2-succinyl-cyclohex-3-ene-1-carboxylate = (1R,6R)-6-hydroxy-2-succinyl-cyclohexa-2,4-diene-1-carboxylate + pyruvate [RHEA:25597]
Step 4 of 7: o-succinylbenzoate synthase (EC 4.2.1.113). Genes: menC (SAMN05877842_11265, A0A285UKU9)
  (1R,6R)-6-hydroxy-2-succinyl-cyclohexa-2,4-diene-1-carboxylate = 2-succinylbenzoate + H2O [RHEA:10196]
Step 5 of 7: o-succinylbenzoate--CoA ligase (EC 6.2.1.26). Genes: menE (SAMN05877842_102587, A0A285U4P8), menE (SAMN05877842_11155, A0A285UJI6)
  2-succinylbenzoate + ATP + CoA = 2-succinylbenzoyl-CoA + AMP + diphosphate [RHEA:17009]
Step 6 of 7: 1,4-dihydroxy-2-naphthoyl-CoA synthase (EC 4.1.3.36). Genes: menB (SAMN05877842_102588, A0A285U5J0)
  2-succinylbenzoyl-CoA + H(+) = 1,4-dihydroxy-2-naphthoyl-CoA + H2O [RHEA:26562]
